guanosine ribonucleotides de novo biosynthesis

Organism: Brachypodium distachyon
Source: BrachypodiumCyc table of 20230103 (computationally predicted pathway/genome database)

Identifier: PWY-7221
Pathway class: Purine Riboucleotide De Novo Biosynthesis
Part of: superpathway of purine nucleotides de novo biosynthesis I
Linked pathways: IMP -> Inosine-5'-phosphate Biosynthesis; GDP -> guanosine deoxyribonucleotides de novo biosynthesis I; GTP -> guanosine deoxyribonucleotides de novo biosynthesis II
Evidence in the reference record: experimental

Summary (from the reference record of this pathway):
The first purine nucleotide that is synthesized de novo is IMP. IMP is converted to XMP by the enzyme inosine 5'-monophosphate dehydrogenase, and the latter is converted to the first guanosine nucleotide, GMP, by the action of GMP synthetase, an enzyme that can use either glutamine or ammonia as substrate. GMP is phosphorylated to GDP and subsequently to GTP by the enzymes guanylate kinase and nucleoside diphosphate kinase, respectively. In bacterial systems genetic studies indicate that the majority of de novo purine biosynthetic genes are unlinked but may act as a single unit of regulation controlled by the `purR' repressor protein [PMID 2404765].

Reaction steps:
1. IMP + H2O + NAD+ <=> XMP + NADH + H+ (EC 1.1.1.205; IMP-DEHYDROG-RXN)
   enzyme: inosine 5'-monophosphate dehydrogenase, encoded by Bradi1g06810, Bradi4g31320
2. XMP + H2O + L-glutamine + ATP => 2 H+ + L-glutamate + GMP + diphosphate + AMP (EC 6.3.5.2; GMP-SYN-GLUT-RXN)
   enzyme: xanthosine-5'-phosphate:L-glutamine amido-ligase (AMP-forming), encoded by Bradi3g20590
3. ATP + GMP <=> ADP + GDP (EC 2.7.4.8; GUANYL-KIN-RXN)
   enzyme: guanylate kinase, encoded by Bradi1g63967, Bradi4g06280, Bradi4g12050
4. ATP + GDP => ADP + GTP (EC 2.7.4.6; GDPKIN-RXN)
   no enzyme is linked to this step in the database

Genes (6): Bradi1g06810, Bradi4g31320, Bradi3g20590, Bradi1g63967, Bradi4g06280, Bradi4g12050
